Organism: Cryptosporidium parvum Iowa II. Proteins placed by automatic annotation (unreviewed entries).

Other members. Genes: cgd7_700 (A3FPM3), cgd6_5100 (A3FPX8), cgd4_2100 (Q5CR49), cgd1_3720 (Q5CS84), cgd1_3380 (Q5CSB5), cgd1_220 (Q5CT34), cgd8_2260 (Q5CVZ0), cgd6_4600 (Q5CWL4), cgd6_2280 (Q5CX69)

Pathway: glycosylphosphatidylinositol-anchor biosynthesis (glycolipid biosynthesis) in Cryptosporidium parvum Iowa II.
